Organism: Populus trichocarpa
Source: MapMan bin assignment (PLAZA 5.0)

Genes assigned to this bin (1):
- LOC7475967 (uncharacterized LOC7475967)

MapMan bin: RNA biosynthesis > RNA polymerase III-dependent transcription > TFIIIb transcription factor complex > component BDP1
Identifier: 15.4.3.2
Parent bin: RNA biosynthesis > RNA polymerase III-dependent transcription > TFIIIb transcription factor complex
